# External stimuli response > virus > virus infection > resistance factor (BTR1)

Organism: Brassica napus
Source: MapMan bin assignment (PLAZA 5.0)

Genes assigned to this bin (8):
A03p01680 A05p38680 A10p31650 C02p01930 C03p02050 C05p57550 C07p29400 C09p72320

Identifier: 26.11.3.2
Parent bin: External stimuli response > virus > virus infection
